EMBL GEMs Chryseobacterium halperniae LMG 24401: genome-scale metabolic model of Chryseobacterium halperniae LMG 24401
Built automatically with CarveMe from the RefSeq genome (Machado et al. 2018, PMID 30192979).

The model has 1565 reactions, 1172 metabolites and 621 genes. Metabolites by compartment: cytosol 801, periplasm 209, extracellular space 162.
The model file names no subsystems; reactions are grouped by the subsystem or pathway that their identifiers have in BiGG, VMH, KEGG or MetaCyc, so a group may be only a fragment of its pathway.

Subsystems (reactions, genes):
- Exchange and demand reactions: 160, 0
- Transport, Inner Membrane: 123, 42
- Cell Envelope Biosynthesis: 119, 42
- Cofactor and Prosthetic Group Biosynthesis: 112, 91
- Glycerophospholipid metabolism: 97, 11
- Nucleotide Salvage Pathway: 97, 44
- Transport, Outer Membrane Porin: 83, 5
- Alternate Carbon Metabolism: 79, 56
- Transport: 52, 27
- Lipopolysaccharide Biosynthesis / Recycling: 48, 20
- Membrane Lipid Metabolism: 40, 25
- Transport, extracellular: 35, 15
- Inorganic Ion Transport and Metabolism: 26, 18
- Arginine and proline metabolism: 23, 24
- Purine and Pyrimidine Biosynthesis: 23, 18
- Methionine Metabolism: 21, 14
- Glycolysis / Gluconeogenesis: 21, 26
- Tyrosine, Tryptophan, and Phenylalanine Metabolism: 21, 22
- Valine, leucine, and isoleucine metabolism: 18, 14
- Murein Recycling: 18, 11
- Lysine metabolism: 16, 8
- Histidine metabolism: 15, 13
- Transport, Outer Membrane: 14, 8
- Reactions with no subsystem: 14, 11
- Citric Acid Cycle: 13, 13
- Threonine and Lysine Metabolism: 13, 12
- Pentose phosphate pathway: 11, 12
- Murein Biosynthesis: 11, 6
- Folate Metabolism: 10, 8
- Glycine and Serine Metabolism: 10, 12
- Cysteine Metabolism: 9, 17
- Oxidative Phosphorylation: 9, 12
- Amino acids and related molecules: 9, 5
- Tyrosine metabolism: 7, 3
- Lipids: 7, 7
- Nitrogen metabolism: 7, 6
- Aromatic Compounds Degradation, B Ketoadipate pathway: 6, 1
- Alanine and Aspartate Metabolism: 6, 9
- Glutamate metabolism: 6, 7
- Anaplerotic Reactions: 6, 7
- NAD Metabolism: 6, 6
- 4 hydroxyphenylacetate catabolism: 5, 1
- Pyruvate metabolism: 5, 5
- Aromatic Compound degradation: 4, 4
- Lysine biosynthesis: 4, 3
- Sulfur metabolism: 4, 2
- Methylglyoxal Metabolism: 4, 5
- Pyrimidine metabolism: 4, 3
- Valine, leucine and isoleucine degradation: 4, 2
- Fatty acid activation: 4, 3
- Xylan Metabolism: 4, 2
- Fatty Acid Degradation: 3, 4
- Riboflavin metabolism: 3, 4
- Butanoate metabolism: 3, 4
- Nucleotide Metabolism: 3, 3
- Starch and sucrose metabolism: 3, 6
- Glycine, serine and threonine metabolism: 3, 0
- Sterol Biosynthesis: 3, 1
- Central Metabolism: 3, 6
- Glycine, serine, alanine, and threonine metabolism: 3, 3
- Fatty acid synthesis: 3, 2
- Nucleotides and nucleic acids: 2, 2
- Nucleotides: 2, 3
- TCA cycle: 2, 3
- Glycerolipid metabolism: 2, 4
- Vitamins and Cofactor Biosynthesis: 2, 2
- cyanophycin metabolism: 2, 2
- Other Amino Acid Metabolism: 2, 2
- Polyprenyl Metabolism: 2, 1
- Energy Metabolism: 2, 1
- Galactose metabolism: 2, 0
- Glucan Metabolism: 2, 3
- Glyoxylate and dicarboxylate metabolism: 2, 2
- Glyoxylate Metabolism: 2, 2
- Laminarine Metabolism: 2, 3
- Fructose and mannose metabolism: 2, 2
- Biomass and maintenance functions: 2, 3
- Gluconeogenesis: 2, 2
- Respiration: 2, 2
- Glycogen and sucrose metabolism: 2, 1
- 1 2 Propanediol Catabolism: 1, 0
- Ubiquinone and other terpenoid-quinone biosynthesis: 1, 1
- Benzoate degradation: 1, 1
- Urea cycle and metabolism of amino groups: 1, 1
- Aminosugars metabolism: 1, 0
- Carbohydrate Metabolism: 1, 1
- Propanoate metabolism: 1, 2
- IMP Biosynthesis: 1, 2
- Amino Acid Metabolism: 1, 1
- Redox Metabolism: 1, 1
- Starch metabolism: 1, 1
- Phenylalanine, tyrosine and tryptophan biosynthesis: 1, 2
- Carbohydrates and related molecules: 1, 1
- Purine metabolism: 1, 1
- Folate biosynthesis: 1, 0
- Glycolysis: 1, 0
- One carbon pool by folate: 1, 2
- Membrane Metabolism: 1, 0
- Glycogen Metabolism: 1, 1
- Terpenoid backbone biosynthesis: 1, 1
- Fatty acid elongation: 1, 2
- Nicotinate and nicotinamide metabolism: 1, 1
- Other: 1, 0
- Nitrite metabolism: 1, 1
- Arabinogalactan biosynthesis: 1, 1
- Glutathione metabolism: 1, 0
- Photorespiration/Glyoxylate Degredation: 1, 2
- Aromatic Acid Breakdown: 1, 1
- Vitamin B6 metabolism: 1, 2
- Pyridoxine Metabolism: 1, 1
- Alternate Carbon source: 1, 0
- Lipopolysaccharide biosynthesis: 1, 1
- Cofactor and Prosthetic Group Metabolism: 1, 3
- Aminosugar metabolism: 1, 1

Biomass reaction Biomass reaction: 0.000215957 10-Formyltetrahydrofolate + 0.497466 L-Alanine + 0.000215957 S-Adenosyl-L-methionine + 0.286451 L-Arginine + 0.233442 L-Asparagine + 0.233442 L-Aspartate + 52.4155 ATP + 0.00504062 Calcium + 0.00504062 Chloride + 0.000557809 Coenzyme A + 9.68419e-05 Co2+ + 0.129292 CTP + 0.000686609 Cu2+ + 0.0886878 L-Cysteine + 0.0253397 DATP + 0.0261638 DCTP + 0.0261638 DGTP + 0.0253397 DTTP + 0.000215957 Flavin adenine dinucleotide oxidized + 0.00650293 Fe2+ + 0.00756142 Fe3+ + 0.254849 L-Glutamine + 0.254849 L-Glutamate + 0.59329 Glycine + 0.208303 GTP + 47.0666 H2O + 0.0917461 L-Histidine + 0.281354 L-Isoleucine + 0.189029 Potassium + 0.436303 L-Leucine + 0.332324 L-Lysine + 0.148832 L-Methionine + 0.00840103 Magnesium + 0.000215957 5,10-Methylenetetrahydrofolate + 0.000669178 Mn2+ + 9.68419e-05 Menaquinol 8 + 0.00177318 Nicotinamide adenine dinucleotide + 0.000432883 Nicotinamide adenine dinucleotide phosphate + 0.179414 L-Phenylalanine + 0.214074 L-Proline + 0.000215957 Pyridoxal 5'-phosphate + 0.000215957 Riboflavin + 0.208977 L-Serine + 0.004201 Sulfate + 0.000215957 5,6,7,8-Tetrahydrofolate + 0.000215957 Thiamine diphosphate + 0.245675 L-Threonine + 0.0550478 L-Tryptophan + 0.133541 L-Tyrosine + 0.0968419 Undecaprenyl-diphospho-N-acetylmuramoyl-(N-acetylglucosamine)-L-ala-D-glu-meso-2,6-diaminopimeloyl-D-ala-D-ala + 0.139553 UTP + 0.409798 L-Valine + 0.000330231 Zinc => 52.2462 ADP + 52.2462 H+ + 52.242 Phosphate + 0.749462 Diphosphate